# Staphylococcus pseudintermedius HSP153

Carbohydrate-active enzymes of this genome, by CAZy family (locus or protein name [GenBank protein]).
Taxonomy ID: 283734
Lineage: cellular organisms; Bacteria; Bacillati; Bacillota; Bacilli; Caryophanales; Staphylococcaceae; Staphylococcus; Staphylococcus intermedius group
Glycoside Hydrolases (GH) in 11 proteins; GlycosylTransferases (GT) in 19 proteins; Carbohydrate Esterases (CE) in 2 proteins; Carbohydrate-Binding Modules (CBM) in 2 proteins

GH4
  K9E68_06540 [UAS04483.1]
GH13
  K9E68_06215 (TreC) [UAS04435.1]
GH20
  K9E68_07745 [UAS04664.1]
GH32
  K9E68_11010 [UAS05165.1]
GH33
  K9E68_03605 [UAS06315.1]
GH35
  K9E68_07640 [UAS04647.1]
GH73
  K9E68_09655 [UAS04964.1]
  K9E68_08445 [UAS04771.1]
  K9E68_12090 [UAS05309.1]
GH101
  K9E68_07615 [UAS04643.1]
GHnc
  K9E68_08665 [UAS04810.1]
GT2
  K9E68_08500 [UAS04782.1]
  K9E68_08490 [UAS04780.1]
  K9E68_03360 [UAS05868.1]
  K9E68_04635 [UAS06068.1]
  K9E68_07765 (PgaC) [UAS04667.1]
GT4
  K9E68_09230 [UAS04892.1]
  K9E68_01315 (BshA) [UAS05539.1]
  K9E68_03345 [UAS05865.1]
  K9E68_03330 [UAS05862.1]
  K9E68_04485 (GtfA) [UAS06045.1]
  K9E68_07980 (GtfA) [UAS04701.1]
GT8
  K9E68_07985 (GtfB) [UAS04702.1]
  K9E68_04480 (fragment) [UAS06044.1]
  K9E68_04475 (fragment) [UAS06043.1]
GT26
  K9E68_04995 [UAS06123.1]
GT28
  K9E68_01475 [UAS05569.1]
  K9E68_03560 [UAS05896.1]
GT51
  K9E68_11440 (SgtB) [UAS05232.1]
  K9E68_01355 [UAS05546.1]
CE4
  K9E68_07755 (IcaB) [UAS04665.1]
CE9
  K9E68_07665 (NagA) [UAS04652.1]
CBM50+CBM50
  K9E68_04845 [UAS06100.1]
CBM50+CBM50+CBM50
  K9E68_06425 [UAS04466.1]